UMP biosynthesis via salvage pathway in Algibacter pectinivorans

Class: Pyrimidine metabolism. Proteins placed by automatic annotation (unreviewed entries).

Sub-pathway: UMP from uridine
Step 1 of 1: uridine/cytidine kinase (EC 2.7.1.48). Genes: SAMN04487987_10122 (A0A1I1M4I7)
  cytidine + ATP = CMP + ADP + H(+) [RHEA:24674]
  uridine + ATP = UMP + ADP + H(+) [RHEA:16825]
